A KEGG organism pathway
Organism: Oceanisphaera avium (Prokaryotes > Bacteria > other Gammaproteobacteria > Oceanisphaera)
Projected from a reference pathway through KEGG orthologs, so not all of it need apply to this organism.

## Genes
- CBP12_09275: serine O-acetyltransferase [K00640; EC 2.3.1.30]

The pathway described above: Exopolysaccharide biosynthesis - Oceanisphaera avium
KEGG pathway ocm00543
Class: Metabolism > Glycan biosynthesis and metabolism

Extracellular polysaccharides or exopolysaccharides (EPS) are diverse macromolecules synthesized by microorganisms and secreted into the surrounding environment. Major parts of biofilms for bacterial communities are formed by exopolysaccharides, such as colonic acid, alginate, Psl polysaccharide, poly-N-acetyl-glucosamine and vibrio polysaccharide. Other examples of EPSs include amylovoran and stewartan in plant-pathogenic bacteria, as well as industrially used xanthan.
